A KEGG organism pathway
Organism: Candidatus Mycobacterium methanotrophicum (Prokaryotes > Bacteria > Actinomycetota > Mycobacterium)
The steps and any description are KEGG's general ones. This genome's genes are matched to them by orthology.
Only part of this genome's gene assignments is listed here.

## Reaction sequence 1
1. L-Serine <=> O-Acetyl-L-serine. L-Serine + Acetyl-CoA <=> O-Acetyl-L-serine + CoA (R00586, EC 2.3.1.30). Catalysed by serine O-acetyltransferase: cysE (M5I08_11805).
2. O-Acetyl-L-serine + Hydrogen sulfide => L-Cysteine. O-Acetyl-L-serine + Hydrogen sulfide <=> L-Cysteine + Acetate (R00897, EC 2.5.1.47). Catalysed by cysteine synthase: cysK (M5I08_11810).

## Reaction sequence 2 (genes listed for only part of it)
1. L-Aspartate => 4-Phospho-L-aspartate. Reaction R00480.
2. 4-Phospho-L-aspartate => L-Aspartate 4-semialdehyde. L-Aspartate 4-semialdehyde + Orthophosphate + NADP+ <=> 4-Phospho-L-aspartate + NADPH + H+ (R02291, EC 1.2.1.11). Catalysed by aspartate-semialdehyde dehydrogenase: M5I08_01135.
3. L-Aspartate 4-semialdehyde <=> L-Homoserine. Reaction R01773 or R01775.
4. L-Homoserine <=> O-Succinyl-L-homoserine. Reaction R01777.
5. O-Succinyl-L-homoserine => L-Cystathionine. Reaction R03260.
6. From the product of step 3: L-Homoserine => O-Phospho-L-homoserine. ATP + L-Homoserine <=> ADP + O-Phospho-L-homoserine (R01771, EC 2.7.1.39). Catalysed by homoserine kinase: thrB (M5I08_14645).
7. O-Phospho-L-homoserine => L-Cystathionine. Reaction R13363.
8. L-Cystathionine => L-Homocysteine. L-Cystathionine + H2O <=> L-Homocysteine + Ammonia + Pyruvate (R01286, EC 4.4.1.13). Catalysed by cysteine-S-conjugate beta-lyase: M5I08_14880.
9. L-Homocysteine => L-Methionine. 5-Methyltetrahydrofolate + L-Homocysteine <=> Tetrahydrofolate + L-Methionine (R00946, EC 2.1.1.13). Catalysed by 5-methyltetrahydrofolate--homocysteine methyltransferase: metH (M5I08_13155). Alternatively: 5-Methyltetrahydropteroyltri-L-glutamate + L-Homocysteine <=> Tetrahydropteroyltri-L-glutamate + L-Methionine (R04405, EC 2.1.1.14). Catalysed by 5-methyltetrahydropteroyltriglutamate--homocysteine methyltransferase: metE (M5I08_20240).

## Reaction sequence 3 (genes listed for only part of it)
1. L-Methionine => S-Adenosyl-L-methionine. Orthophosphate + Diphosphate + S-Adenosyl-L-methionine <=> ATP + L-Methionine + H2O (R00177, EC 2.5.1.6). Catalysed by S-adenosylmethionine synthetase: metK (M5I08_12225).
2. S-Adenosyl-L-methionine => S-Adenosyl-L-homocysteine. S-Adenosyl-L-methionine + DNA cytosine <=> S-Adenosyl-L-homocysteine + 5-Methylcytosine in DNA (R04858, EC 2.1.1.37). Catalysed by DNA (cytosine-5)-methyltransferase 1: M5I08_00055, M5I08_24940.
3. S-Adenosyl-L-homocysteine => L-Homocysteine. S-Adenosyl-L-homocysteine + H2O <=> Adenosine + L-Homocysteine (R00192, EC 3.13.2.1). Catalysed by adenosylhomocysteinase: ahcY (M5I08_09115).
4. L-Serine + L-Homocysteine => L-Cystathionine. Reaction R01290.

## Further reactions
  5'-Methylthioadenosine => S-Methyl-5-thio-D-ribose 1-phosphate. 5'-Methylthioadenosine + Orthophosphate <=> Adenine + S-Methyl-5-thio-D-ribose 1-phosphate (R01402, EC 2.4.2.28). Catalysed by purine-nucleoside/S-methyl-5'-thioadenosine phosphorylase / adenosine deaminase: pgeF (M5I08_13700).
  L-Homocysteine => L-Methionine. S-Methyl-L-methionine + L-Homocysteine <=> 2 L-Methionine (R11063, EC 2.1.1.10). Catalysed by homocysteine S-methyltransferase: mmuM (M5I08_11110).
  2-Oxobutanoate <=> (S)-2-Aminobutanoate. (S)-2-Aminobutanoate + 2-Oxoglutarate <=> 2-Oxobutanoate + L-Glutamate (R10991, EC 2.6.1.42). Catalysed by branched-chain amino acid aminotransferase: M5I08_14000.
  (S)-2-Aminobutanoate => gamma-L-Glutamyl-L-2-aminobutyrate. ATP + L-Glutamate + (S)-2-Aminobutanoate <=> ADP + Orthophosphate + gamma-L-Glutamyl-L-2-aminobutyrate (R10993, EC 6.3.2.2). Catalysed by glutamate---cysteine ligase: egtA (M5I08_01160).
  L-Cysteine <=> Pyruvate. L-Cysteine + H2O <=> Hydrogen sulfide + Pyruvate + Ammonia (R00782, EC 4.4.1.13). Catalysed by cysteine-S-conjugate beta-lyase: M5I08_14880.
  L-Cystine => Thiocysteine. L-Cystine + H2O <=> Pyruvate + Ammonia + Thiocysteine (R02408, EC 4.4.1.13). Catalysed by cysteine-S-conjugate beta-lyase: M5I08_14880.
  O-Phospho-L-serine <=> 3-Phosphonooxypyruvate. O-Phospho-L-serine + 2-Oxoglutarate <=> 3-Phosphonooxypyruvate + L-Glutamate (R04173, EC 2.6.1.52). Catalysed by phosphoserine aminotransferase: serC (M5I08_02230).
  3-Phosphonooxypyruvate <=> 3-Phospho-D-glycerate. 3-Phospho-D-glycerate + NAD+ <=> 3-Phosphonooxypyruvate + NADH + H+ (R01513, EC 1.1.1.95). Catalysed by D-3-phosphoglycerate dehydrogenase / 2-oxoglutarate reductase: serA (M5I08_05385).
  O-Phospho-L-serine => L-Cysteine. O-Phospho-L-serine + Hydrogen sulfide <=> L-Cysteine + Orthophosphate (R07274, EC 2.5.1.47). Catalysed by cysteine synthase: cysK.

This pathway is Cysteine and methionine metabolism - Candidatus Mycobacterium methanotrophicum.
KEGG pathway mmeh00270
Class: Metabolism > Amino acid metabolism

Cysteine and methionine are sulfur-containing amino acids. Cysteine is synthesized from serine through different pathways in different organism groups. In bacteria and plants, cysteine is converted from serine (via acetylserine) by transfer of hydrogen sulfide. In animals, methionine-derived homocysteine is used as sulfur source and its condensation product with serine (cystathionine) is converted to cysteine. Cysteine is metabolized to pyruvate in multiple routes. Methionine is an essential amino acid, which animals cannot synthesize. In bacteria and plants, methionine is synthesized from aspartate. S-Adenosylmethionine (SAM), synthesized from methionine and ATP, is a methyl group donor in many important transfer reactions including DNA methylation for regulation of gene expression. SAM may also be used to regenerate methionine in the methionine salvage pathway.

## Modules complete in this genome
  Cysteine biosynthesis, serine => cysteine (M00021)
